AGORA2 Faecalibacterium prausnitzii ERR1022327: Plant polysaccharide degradation
Organism: Faecalibacterium prausnitzii ERR1022327
7 reactions and 2 genes.

reaction | equation | compartment | EC | gene rule | PMID
Beta-2-1 fructan degradation, extracellular | 2 Water + Kestose (2 fru, 1 glc inulin-type fructo-oligosaccharide) → 2 D-Fructose + D-glucose | extracellular space | 3.2.1.65 | - | -
Beta-2-1 fructan degradation, extracellular | 4 Water + Kestopentaose (4 fru, 1 glc inulin-type fructo-oligosaccharide) → 4 D-Fructose + D-glucose | extracellular space | 3.2.1.65 | - | -
Beta-2-1 fructan degradation, extracellular | 3 Water + Kestotetraose (3 fru, 1 glc inulin-type fructo-oligosaccharide) → 3 D-Fructose + D-glucose | extracellular space | 3.2.1.65 | - | -
a-galactosidase (stachyose) | Water + Stachyose ⇌ D-Galactose + Raffinose | cytosol | 3.2.1.22 | ERR1022327.contigs.RAST.CDS.417 | -
Raffinose galactohydrolase | Water + Raffinose → D-Galactose + Sucrose | cytosol | 3.2.1.22 | ERR1022327.contigs.RAST.CDS.417 | -
raffinose hydrolyzing enzyme | Water + Raffinose → D-Fructose + Melibiose | cytosol | 3.2.1.26 | ERR1022327.contigs.RAST.CDS.1013 | -
a-galactosidase (melibiose) | Water + Melibiose → D-Galactose + D-glucose | cytosol | 3.2.1.22 | ERR1022327.contigs.RAST.CDS.417 | -

Genes: ERR1022327.contigs.RAST.CDS.417, ERR1022327.contigs.RAST.CDS.1013